Terpenoid backbone biosynthesis - Streptomyces tirandamycinicus
KEGG pathway stir00900
Organism: Streptomyces tirandamycinicus (Prokaryotes > Bacteria > Actinomycetota > Streptomyces)
The steps and any description are KEGG's general ones. This genome's genes are matched to them by orthology.
Class: Metabolism > Metabolism of terpenoids and polyketides

## C5 isoprenoid biosynthesis, non-mevalonate pathway (module M00096, complete in this genome)
Step 1: D-Glyceraldehyde 3-phosphate + Pyruvate <=> 1-Deoxy-D-xylulose 5-phosphate. Pyruvate + D-Glyceraldehyde 3-phosphate <=> 1-Deoxy-D-xylulose 5-phosphate + CO2 (R05636, EC 2.2.1.7). Catalysed by 1-deoxy-D-xylulose-5-phosphate synthase: dxs (DDW44_24410).
Step 2: 1-Deoxy-D-xylulose 5-phosphate => 2-C-Methyl-D-erythritol 4-phosphate. 2-C-Methyl-D-erythritol 4-phosphate + NADP+ <=> 1-Deoxy-D-xylulose 5-phosphate + NADPH + H+ (R05688, EC 1.1.1.267). Catalysed by 1-deoxy-D-xylulose-5-phosphate reductoisomerase: DDW44_22710.
Step 3: 2-C-Methyl-D-erythritol 4-phosphate => 4-(Cytidine 5'-diphospho)-2-C-methyl-D-erythritol. 2-C-Methyl-D-erythritol 4-phosphate + CTP <=> 4-(Cytidine 5'-diphospho)-2-C-methyl-D-erythritol + Diphosphate (R05633, EC 2.7.7.60). Catalysed by 2-C-methyl-D-erythritol 4-phosphate cytidylyltransferase: DDW44_14085.
Step 4: 4-(Cytidine 5'-diphospho)-2-C-methyl-D-erythritol => 2-Phospho-4-(cytidine 5'-diphospho)-2-C-methyl-D-erythritol. 4-(Cytidine 5'-diphospho)-2-C-methyl-D-erythritol + ATP <=> 2-Phospho-4-(cytidine 5'-diphospho)-2-C-methyl-D-erythritol + ADP (R05634, EC 2.7.1.148). Catalysed by 4-diphosphocytidyl-2-C-methyl-D-erythritol kinase: DDW44_12170.
Step 5: 2-Phospho-4-(cytidine 5'-diphospho)-2-C-methyl-D-erythritol => 2-C-Methyl-D-erythritol 2,4-cyclodiphosphate. 2-Phospho-4-(cytidine 5'-diphospho)-2-C-methyl-D-erythritol <=> 2-C-Methyl-D-erythritol 2,4-cyclodiphosphate + CMP (R05637, EC 4.6.1.12). Catalysed by 2-C-methyl-D-erythritol 2,4-cyclodiphosphate synthase: DDW44_14080.
Step 6: 2-C-Methyl-D-erythritol 2,4-cyclodiphosphate => 1-Hydroxy-2-methyl-2-butenyl 4-diphosphate. 2-C-Methyl-D-erythritol 2,4-cyclodiphosphate + 2 Reduced ferredoxin <=> 1-Hydroxy-2-methyl-2-butenyl 4-diphosphate + H2O + 2 Oxidized ferredoxin (R08689, EC 1.17.7.1). Catalysed by (E)-4-hydroxy-3-methylbut-2-enyl-diphosphate synthase: DDW44_22720. Alternatively: 1-Hydroxy-2-methyl-2-butenyl 4-diphosphate + H2O + Oxidized flavodoxin <=> 2-C-Methyl-D-erythritol 2,4-cyclodiphosphate + Reduced flavodoxin (R10859, EC 1.17.7.3). Catalysed by (E)-4-hydroxy-3-methylbut-2-enyl-diphosphate synthase: DDW44_22720.
Step 7: 1-Hydroxy-2-methyl-2-butenyl 4-diphosphate => Isopentenyl diphosphate. 1-Hydroxy-2-methyl-2-butenyl 4-diphosphate + 2 Reduced ferredoxin + 2 H+ <=> Isopentenyl diphosphate + 2 Oxidized ferredoxin + H2O (R05884, EC 1.17.7.4). Catalysed by 4-hydroxy-3-methylbut-2-en-1-yl diphosphate reductase: DDW44_19660.
Step 8: Isopentenyl diphosphate <=> Dimethylallyl diphosphate (R01123, EC 5.3.3.2). Catalysed by isopentenyl-diphosphate Delta-isomerase: DDW44_27180.

## C10-C20 isoprenoid biosynthesis, bacteria (module M00364, complete in this genome)
Step 1: Dimethylallyl diphosphate + Isopentenyl diphosphate => Geranyl diphosphate. Dimethylallyl diphosphate + Isopentenyl diphosphate <=> Diphosphate + Geranyl diphosphate (R01658, EC 2.5.1.1). Catalysed by geranylgeranyl diphosphate synthase, type I: DDW44_20550, DDW44_25165, DDW44_27255.
Step 2: Geranyl diphosphate + Isopentenyl diphosphate => trans,trans-Farnesyl diphosphate. Geranyl diphosphate + Isopentenyl diphosphate <=> Diphosphate + trans,trans-Farnesyl diphosphate (R02003, EC 2.5.1.10). Catalysed by geranylgeranyl diphosphate synthase, type I: DDW44_20550, DDW44_25165, DDW44_27255.
Step 3: trans,trans-Farnesyl diphosphate + Isopentenyl diphosphate => Geranylgeranyl diphosphate. trans,trans-Farnesyl diphosphate + Isopentenyl diphosphate <=> Diphosphate + Geranylgeranyl diphosphate (R02061, EC 2.5.1.29). Catalysed by geranylgeranyl diphosphate synthase, type I: DDW44_20550, DDW44_25165, DDW44_27255.

## Further reactions
Acetyl-CoA <=> Acetoacetyl-CoA. 2 Acetyl-CoA <=> CoA + Acetoacetyl-CoA (R00238, EC 2.3.1.9). Catalysed by acetyl-CoA C-acetyltransferase: DDW44_11800, DDW44_12820, DDW44_21175, DDW44_27075, DDW44_29685.
trans-Anhydromevalonate 5-phosphate => Isopentenyl phosphate. trans-Anhydromevalonate 5-phosphate <=> Isopentenyl phosphate + CO2 (R12895, EC 4.1.1.126). Catalysed by flavin prenyltransferase: DDW44_17360.
Geranyl diphosphate + Isopentenyl diphosphate => 2-cis,6-trans-Farnesyl diphosphate. Geranyl diphosphate + Isopentenyl diphosphate <=> 2-cis,6-trans-Farnesyl diphosphate + Diphosphate (R08528, EC 2.5.1.68). Catalysed by short-chain Z-isoprenyl diphosphate synthase: DDW44_19550.
1-Hydroxy-2-methyl-2-butenyl 4-diphosphate => Dimethylallyl diphosphate. Dimethylallyl diphosphate + 2 Oxidized ferredoxin + H2O <=> 1-Hydroxy-2-methyl-2-butenyl 4-diphosphate + 2 Reduced ferredoxin + 2 H+ (R08210, EC 1.17.7.4). Catalysed by 4-hydroxy-3-methylbut-2-en-1-yl diphosphate reductase: DDW44_19660.
trans,trans-Farnesyl diphosphate => di-trans,poly-cis-Undecaprenyl diphosphate. trans,trans-Farnesyl diphosphate + 8 Isopentenyl diphosphate <=> di-trans,poly-cis-Undecaprenyl diphosphate + 8 Diphosphate (R06447, EC 2.5.1.31). Catalysed by undecaprenyl diphosphate synthase: DDW44_07930.

## Modules complete in this genome
C10-C20 isoprenoid biosynthesis, bacteria (M00364)
C10-C20 isoprenoid biosynthesis, archaea (M00365)
C5 isoprenoid biosynthesis, non-mevalonate pathway (M00096)
